A KEGG organism pathway
Organism: Catenulispora acidiphila (Prokaryotes > Bacteria > Actinomycetota > Catenulispora)
The steps and any description are KEGG's general ones. This genome's genes are matched to them by orthology.

Reactions:
- Acarbose => Acarbose 7IV-phosphate. ATP + Acarbose <=> ADP + Acarbose 7IV-phosphate (R11184, EC 2.7.1.187). Catalysed by acarbose 7IV-phosphotransferase: Caci_2113.
- D-Glucose 1-phosphate => dTDP-glucose. dTTP + D-Glucose 1-phosphate <=> Diphosphate + dTDP-glucose (R02328, EC 2.7.7.24). Catalysed by glucose-1-phosphate thymidylyltransferase: Caci_8194.
- dTDP-glucose => dTDP-4-oxo-6-deoxy-D-glucose. dTDP-glucose <=> dTDP-4-oxo-6-deoxy-D-glucose + H2O (R06513, EC 4.2.1.46). Catalysed by dTDP-glucose 4,6-dehydratase: Caci_3245, Caci_8193.

Compounds on the reference map, across all species:
D-Glucose 1-phosphate; dTDP-glucose; dTDP-4-amino-4,6-dideoxy-D-glucose; Acarbose; dTDP-4-oxo-6-deoxy-D-glucose; Validamycin A; 2-epi-5-epi-Valiolone; 2-epi-5-epi-Valiolone 7-phosphate; 5-epi-Valiolone 7-phosphate; 5-epi-Valiolone; 2-Keto-5-epi-valiolone; Valienone; Valienone 7-phosphate; Salbostatin; Cetoniacytone A; Validoxylamine A; alpha-D-Sedoheptulopyranose 7-phosphate; Acarbose 7IV-phosphate; 5-epi-Valiolol 7-phosphate; 1-epi-Valienol 7-phosphate; 1,7-Diphospho-1-epi-valienol; NDP-1-epi-valienol 7-phosphate; dTDP-acarviose-7-phosphate; 1-epi-Valienol 1-phosphate; NDP-1-epi-valienol; Salbostatin 6'-phosphate; Validamine 7-phosphate; Validone 7-phosphate; Validoxylamine A 7'-phosphate; 2-Amino-5-epi-valiolone; 2-Aminovalienone; Cetoniacytone B; Validamycin B; Valienol 1-phosphate; GDP-valienol; Valienol 7-phosphate

This pathway is Acarbose and validamycin biosynthesis - Catenulispora acidiphila.
KEGG pathway cai00525
Class: Metabolism > Biosynthesis of other secondary metabolites

Related pathways:
- Pentose phosphate pathway; Amino sugar and nucleotide sugar metabolism
